Organism: Allochromatium humboldtianum. Proteins placed by automatic annotation (unreviewed entries).

Member: methylisocitrate lyase (EC 4.1.3.30). Genes: prpB (HW932_19215, A0A850RBK7)
  (2S,3R)-3-hydroxybutane-1,2,3-tricarboxylate = pyruvate + succinate [RHEA:16809]

Pathway: propanoate degradation (organic acid metabolism) in Allochromatium humboldtianum.
